Streptomycin biosynthesis - Pseudoalteromonas translucida KMM 520
KEGG pathway ptn00521
Organism: Pseudoalteromonas translucida KMM 520 (Prokaryotes > Bacteria > other Gammaproteobacteria > Pseudoalteromonas)
The steps and any description are KEGG's general ones. This genome's genes are matched to them by orthology.
Class: Metabolism > Biosynthesis of other secondary metabolites

Streptomycin is an aminocyclitol-aminoglycoside antibiotic produced by Streptomyces griseus. Streptomycin consists of aminocyclitol (streptidine), 6-deoxyhexose (streptose), and N-methyl-L-glucosamine moieties, which are formed by independent biosynthetic pathways. All of the moieties are derived from D-glucose. The streptidine moiety is synthesized via myo-inositol, which is then oxidized at C-1 and transaminated to give scyllo-inosamine. After phosphorylation, the compound is transamidinated by arginine. The same procedure is repeated at the C-3 position. The streptose moiety is made from D-glucose via a dTDP-glucose pathway. The exact biosynthetic route for the N-methyl-L-glucosamine moiety is unknown, though the biosynthetic gene cluster have been proposed.

Reactions:
- dTDP-4-dehydro-beta-L-rhamnose => dTDP-L-rhamnose. dTDP-L-rhamnose + NADP+ <=> dTDP-4-dehydro-beta-L-rhamnose + NADPH + H+ (R02777, EC 1.1.1.133). Catalysed by dTDP-4-dehydrorhamnose reductase: rfbD (PTRA_a0505).
- D-Glucose 1-phosphate <=> D-Glucose 6-phosphate (R08639, EC 5.4.2.2). Catalysed by phosphoglucomutase: pgm (PTRA_a2029).
- 1D-myo-Inositol 3-phosphate => myo-Inositol. 1D-myo-Inositol 3-phosphate + H2O <=> myo-Inositol + Orthophosphate (R01187, EC 3.1.3.25). Catalysed by myo-inositol-1(or 4)-monophosphatase: suhB (PTRA_a0345).
- myo-Inositol => 2,4,6/3,5-Pentahydroxycyclohexanone. myo-Inositol + NAD+ <=> 2,4,6/3,5-Pentahydroxycyclohexanone + NADH + H+ (R01183, EC 1.1.1.18). Catalysed by myo-inositol 2-dehydrogenase / D-chiro-inositol 1-dehydrogenase: iolG (PTRA_b0320).
- D-Glucose => D-Glucose 6-phosphate. ATP + D-Glucose <=> ADP + D-Glucose 6-phosphate (R00299, EC 2.7.1.2). Catalysed by glucokinase: glk (PTRA_a1719).

Compounds on the reference map, across all species:
D-Glucose; D-Glucose 6-phosphate; D-Glucose 1-phosphate; myo-Inositol; Streptomycin; dTDP-4-dehydro-beta-L-rhamnose; 2,4,6/3,5-Pentahydroxycyclohexanone; dTDP-glucose; Streptidine 6-phosphate; Streptomycin 6-phosphate; 1-Amino-1-deoxy-scyllo-inositol; Dihydrostreptomycin 6-phosphate; 1-Amino-1-deoxy-scyllo-inositol 4-phosphate; 1-Guanidino-1-deoxy-scyllo-inositol 4-phosphate; 1D-1-Guanidino-3-amino-1,3-dideoxy-scyllo-inositol; dTDP-L-rhamnose; dTDP-L-dihydrostreptose; 1D-myo-Inositol 3-phosphate; 1-Guanidino-1-deoxy-scyllo-inositol; 1D-1-Guanidino-1-deoxy-3-dehydro-scyllo-inositol; O-(1->4)-alpha-L-Dihydrostreptosyl-streptidine 6-phosphate; NDP-N-methyl-L-glucosamine; N1-Amidinostreptamine 6-phosphate; dTDP-4-oxo-6-deoxy-D-glucose
